Tricarboxylic acid cycle in Comamonas terrigena

Class: Carbohydrate metabolism. Proteins placed by automatic annotation (unreviewed entries).

Sub-pathway: isocitrate from oxaloacetate
Step 1 of 2: citrate synthase (unknown stereospecificity) (EC 2.3.3.16); citrate (Si)-synthase (EC 2.3.3.1). Genes: gltA (CRM82_08690, A0A2A7UTZ1)
  oxaloacetate + acetyl-CoA + H2O = citrate + CoA + H(+) [RHEA:16845]
Step 1 of 2: citrate synthase (unknown stereospecificity) (EC 2.3.3.16); citrate (Si)-synthase (EC 2.3.3.1); 2-methylcitrate synthase (EC 2.3.3.5). Genes: CRM82_10805 (A0A2A7UUR8)
  oxaloacetate + acetyl-CoA + H2O = citrate + CoA + H(+) [RHEA:16845]
  propanoyl-CoA + oxaloacetate + H2O = (2S,3S)-2-methylcitrate + CoA + H(+) [RHEA:23780]
Step 2 of 2: aconitate hydratase (EC 4.2.1.3). Genes: acnA (CRM82_08750, A0A2A7UTS0)
  citrate = D-threo-isocitrate [RHEA:10336]
Step 2 of 2: aconitate hydratase (EC 4.2.1.3); 2-methylisocitrate dehydratase (EC 4.2.1.99). Genes: acnB (CRM82_08745, A0A2A7UTS9)
  citrate = D-threo-isocitrate [RHEA:10336]
  (2S,3R)-3-hydroxybutane-1,2,3-tricarboxylate = 2-methyl-cis-aconitate + H2O [RHEA:17941]

Sub-pathway: succinate from succinyl-CoA (ligase route)
Step 1 of 1: succinate--CoA ligase (ADP-forming) (EC 6.2.1.5); succinate--CoA ligase (GDP-forming) (EC 6.2.1.4). Genes: sucD (CRM82_02290, A0A2A7UQP9), sucC (CRM82_02285, A0A2A7UR06)
  succinate + ATP + CoA = succinyl-CoA + ADP + phosphate [RHEA:17661]
  GTP + succinate + CoA = succinyl-CoA + GDP + phosphate [RHEA:22120]

Sub-pathway: fumarate from succinate (eukaryal route)
Step 1 of 1: succinate dehydrogenase (EC 1.3.5.1). Genes: CRM82_08705 (A0A2A7UTI3)
  a quinone + succinate = fumarate + a quinol [RHEA:40523]

Sub-pathway: (S)-malate from fumarate
Step 1 of 1: fumarate hydratase (EC 4.2.1.2). Genes: fumC (CRM82_10200, A0A2A7UU66)
  (S)-malate = fumarate + H2O [RHEA:12460]

Not placed at a step:
Other members. Genes: sdhD (CRM82_08710, A0A2A7UTQ8), CRM82_15645 (A0A2A7UWZ2)
